indole-3-acetate activation II

Organism: Zea mays
Source: CornCyc table of 20230103 (computationally predicted pathway/genome database)

Reactions in order:
1. 5-O-(indol-3-ylacetyl-myo-inositol) D-galactoside + H2O => indol-3-yl-acetyl-myo-inositol + D-galactopyranose (EC 3.2.1.-; RXN-3167)
   no enzyme is linked to this step in the database
2. indol-3-yl-acetyl-myo-inositol + H2O => (indol-3-yl)acetate + myo-inositol + H+ (EC 3.1.1.-; RXN-3166)
   no enzyme is linked to this step in the database
3. indole-3-acetyl-β-6-D-glucose + H2O => (indol-3-yl)acetate + D-glucopyranose + H+ (EC 3.1.1.-; RXN-3163)
   no enzyme is linked to this step in the database
4. indole-3-acetyl-β-4-D-glucose + H2O => (indol-3-yl)acetate + D-glucopyranose + H+ (EC 3.1.1.-; RXN-3164)
   no enzyme is linked to this step in the database
5. indole-3-acetyl-β-1-D-glucose + H2O => (indol-3-yl)acetate + D-glucopyranose + H+ (EC 3.1.1.-; RXN-3165)
   no enzyme is linked to this step in the database

Identifier: PWY-1921
Synonyms: IAA biosynthesis from glucosylated derivatives; IAA activation II; indole-3-acetic acid activation II
Pathway class: Metabolite Activation
Expected taxonomic range: Viridiplantae
Expected taxonomic range: Viridiplantae
References: PMID 11537480, 11539037, 11539040, 11538236

Summary (from the reference record of this pathway):
In addition to de novo synthesis, the plant hormone indole-3-acetic acid (IAA) can be released from its conjugates. In maize, hydrolysis of IAA ester conjugates provides the major source of free IAA during seed germination and early seedling growth. IAA-myo-inositol-galactose is hydrolyzed to IAA-myo-inositol at the seed scutellum. IAA-myo-inositol can be hydrolyzed to IAA within the seed or transported to shoots where it is hydrolyzed to free IAA. Hydrolysis of IAA-glucose esters including indole-3-acetyl-β-1-D-glucose and its isomers has also been detected in endosperm.
